One subsystem of AGORA2 Staphylococcus cohnii subsp cohnii 532, a genome-scale metabolic model of Staphylococcus cohnii subsp cohnii 532, version 2.01: 8 reactions and 9 genes.

reaction | equation | compartment | EC | gene rule | PMID
Alanine glyoxylate aminotransferase (irreversible) | L-alanine + glyoxylate → Glycine + Pyruvate | cytosol | 2.6.1.44 | Staphylococcus_cohnii_subsp_cohnii_532__.RAST.CDS.646 and Staphylococcus_cohnii_subsp_cohnii_532__.RAST.CDS.646 | -
Alanine dehydrogenase (EC 1.4.1.1) | L-alanine + H2O + NAD+ ⇌ H+ + NADH + Ammonium + Pyruvate | cytosol | 1.4.1.1 | Staphylococcus_cohnii_subsp_cohnii_532__.RAST.CDS.1536 | -
Alanine Racemase | L-alanine ⇌ D-alanine | cytosol | 5.1.1.1 | Staphylococcus_cohnii_subsp_cohnii_532__.RAST.CDS.148 | -
D-alanine--D-alanine ligase (EC 6.3.2.4) | 2 D-alanine + ATP → ADP + D-Alanyl-D-alanine + H+ + phosphate | cytosol | 6.3.2.4 | - | -
L-Asparagine Amidohydrolase / Cyanoamino Acid Metabolism / Nitrogen Metabolism Ec:3.5.1.1 Ec:3.5.1.38 | L-asparagine + H2O → L-aspartate + Ammonium | cytosol | 3.5.1.38 | Staphylococcus_cohnii_subsp_cohnii_532__.RAST.CDS.1855 | -
Argininosuccinate Synthase | L-aspartate + ATP + L-citrulline → AMP + N(omega)-(L-Arginino)succinate + H+ + Diphosphate | cytosol | 6.3.4.5 | Staphylococcus_cohnii_subsp_cohnii_532__.RAST.CDS.888 | -
Argininosuccinate Lyase | N(omega)-(L-Arginino)succinate ⇌ L-arginine + Fumarate | cytosol | 4.3.2.1 | Staphylococcus_cohnii_subsp_cohnii_532__.RAST.CDS.887 or Staphylococcus_cohnii_subsp_cohnii_532__.RAST.CDS.206 | -
Aspartate Transaminase | 2-Oxoglutarate + L-aspartate ⇌ L-glutamate + Oxaloacetate | cytosol | 2.6.1.1 | Staphylococcus_cohnii_subsp_cohnii_532__.RAST.CDS.382 or Staphylococcus_cohnii_subsp_cohnii_532__.RAST.CDS.2578 | -

Genes: Staphylococcus_cohnii_subsp_cohnii_532__.RAST.CDS.646, Staphylococcus_cohnii_subsp_cohnii_532__.RAST.CDS.1536, Staphylococcus_cohnii_subsp_cohnii_532__.RAST.CDS.148, Staphylococcus_cohnii_subsp_cohnii_532__.RAST.CDS.887, Staphylococcus_cohnii_subsp_cohnii_532__.RAST.CDS.206, Staphylococcus_cohnii_subsp_cohnii_532__.RAST.CDS.888, Staphylococcus_cohnii_subsp_cohnii_532__.RAST.CDS.382, Staphylococcus_cohnii_subsp_cohnii_532__.RAST.CDS.2578, Staphylococcus_cohnii_subsp_cohnii_532__.RAST.CDS.1855

Subsystem: Alanine and aspartate metabolism